L-homocysteine biosynthesis in Methylovorus glucosotrophus SIP3-4

Class: Amino-acid biosynthesis. Proteins placed by automatic annotation (unreviewed entries).

Sub-pathway: L-homocysteine from S-adenosyl-L-homocysteine
Step 1 of 1: adenosylhomocysteinase (EC 3.13.2.1). Genes: ahcY (Msip34_0178, C6X8F7)
  S-adenosyl-L-homocysteine + H2O = L-homocysteine + adenosine [RHEA:21708]
